Methylglyoxal degradation in Phaeobacter gallaeciensis

Class: Secondary metabolite metabolism. Proteins placed by automatic annotation (unreviewed entries).

Sub-pathway: (R)-lactate from methylglyoxal
Step 2 of 2: hydroxyacylglutathione hydrolase (EC 3.1.2.6). Genes: gloB (JL2886_03291, A0A1B0ZVM4)
  an S-(2-hydroxyacyl)glutathione + H2O = a 2-hydroxy carboxylate + glutathione + H(+) [RHEA:21864]
